1,4-dihydroxy-2-naphthoate biosynthesis in Liquorilactobacillus oeni DSM 19972

Class: Quinol/quinone metabolism. Proteins placed by automatic annotation (unreviewed entries).

Sub-pathway: 1,4-dihydroxy-2-naphthoate from chorismate
Step 5 of 7: o-succinylbenzoate--CoA ligase (EC 6.2.1.26). Genes: menE (FD46_GL000676, A0A0R1MDT1)
  2-succinylbenzoate + ATP + CoA = 2-succinylbenzoyl-CoA + AMP + diphosphate [RHEA:17009]
Step 6 of 7: 1,4-dihydroxy-2-naphthoyl-CoA synthase (EC 4.1.3.36). Genes: menB (FD46_GL000675, A0A0R1MPZ2)
  2-succinylbenzoyl-CoA + H(+) = 1,4-dihydroxy-2-naphthoyl-CoA + H2O [RHEA:26562]
